Organism: Lotus japonicus
Source: MapMan bin assignment (PLAZA 5.0)

Component Pex5 (1):
Lj3g0001916

Component Pex7 (1):
Lj6g0027668

MapMan bin: Protein translocation > peroxisome > importomer translocation system > cargo-receptor system
Identifier: 23.4.1.1
Parent bin: Protein translocation > peroxisome > importomer translocation system
Child terms with annotated genes: Protein translocation > peroxisome > importomer translocation system > cargo-receptor system > component Pex5 (1); Protein translocation > peroxisome > importomer translocation system > cargo-receptor system > component Pex7 (1)
